Starch and sucrose metabolism - Acetobacter tropicalis
KEGG pathway ato00500
Organism: Acetobacter tropicalis (Prokaryotes > Bacteria > Alphaproteobacteria > Acetobacter)
The steps and any description are KEGG's general ones. This genome's genes are matched to them by orthology.
Class: Metabolism > Carbohydrate metabolism

Trehalose biosynthesis, D-glucose-1P => trehalose (module M00565, partly present):
Step 1: D-Glucose 1-phosphate => ADP-glucose. Reaction R00948. No gene is listed for this step.
Step 2: ADP-glucose => Amylose. ADP-glucose + Amylose <=> ADP + Amylose (R02421, EC 2.4.1.21). Catalysed by starch synthase: CIW82_13675.
Step 3: Amylose <=> Starch (R02110, EC 2.4.1.18). Catalysed by 1,4-alpha-glucan branching enzyme: CIW82_13670.
Step 4: Starch => Maltodextrin. Starch + n H2O <=> (n+1) Maltodextrin (R11261, EC 3.2.1.68). Catalysed by isoamylase: glgX (CIW82_13665).
Step 5: Maltodextrin <=> 1-alpha-D-[(1->4)-alpha-D-Glucosyl](n-1)-alpha-D-glucopyranoside (R01824, EC 5.4.99.15). Catalysed by (1->4)-alpha-D-glucan 1-alpha-D-glucosylmutase: treY (CIW82_13650).
Step 6: 1-alpha-D-[(1->4)-alpha-D-Glucosyl](n-1)-alpha-D-glucopyranoside => alpha,alpha-Trehalose. 1-alpha-D-[(1->4)-alpha-D-Glucosyl](n-1)-alpha-D-glucopyranoside + H2O <=> alpha,alpha-Trehalose + Maltodextrin (R11256, EC 3.2.1.141). Catalysed by maltooligosyltrehalose trehalohydrolase: treZ (CIW82_13660).

Further reactions:
D-Glucose 1-phosphate => UDP-glucose. UTP + D-Glucose 1-phosphate <=> Diphosphate + UDP-glucose (R00289, EC 2.7.7.9). Catalysed by UTP--glucose-1-phosphate uridylyltransferase: galU (CIW82_12455).
Starch => D-Glucose 1-phosphate. Starch + Orthophosphate <=> Amylose + D-Glucose 1-phosphate (R02111, EC 2.4.1.1). Catalysed by 4-alpha-glucanotransferase: malQ (CIW82_13655).
D-Glucose 1-phosphate => CDP-glucose. CTP + D-Glucose 1-phosphate <=> Diphosphate + CDP-glucose (R00956, EC 2.7.7.33). Catalysed by glucose-1-phosphate cytidylyltransferase: rfbF (CIW82_00905).
alpha,alpha-Trehalose => D-Glucose. alpha,alpha-Trehalose + H2O <=> 2 D-Glucose (R00010, EC 3.2.1.28). Catalysed by alpha,alpha-trehalase: CIW82_03515.
D-Glucose 6-phosphate <=> D-Fructose 6-phosphate (R00771, EC 5.3.1.9). Catalysed by transaldolase / glucose-6-phosphate isomerase: tal (CIW82_17910).
UDP-glucose + D-Glucose 6-phosphate => alpha,alpha'-Trehalose 6-phosphate. UDP-glucose + alpha-D-Glucose 6-phosphate <=> UDP + alpha,alpha'-Trehalose 6-phosphate (R02737, EC 2.4.1.15). Catalysed by trehalose 6-phosphate synthase: CIW82_01375.
alpha,alpha'-Trehalose 6-phosphate => alpha,alpha-Trehalose. alpha,alpha'-Trehalose 6-phosphate + H2O <=> alpha,alpha-Trehalose + Orthophosphate (R02778, EC 3.1.3.12). Catalysed by trehalose 6-phosphate phosphatase: otsB (CIW82_01380).
Cellobiose => D-Glucose. Cellobiose + H2O <=> 2 D-Glucose (R00306, EC 3.2.1.21). Catalysed by beta-glucosidase: CIW82_05425, CIW82_05575.
Cellodextrin => Cellobiose + D-Glucose. Cellodextrin + (n-2) H2O <=> (n-2) D-Glucose + Cellobiose (R02887, EC 3.2.1.21). Catalysed by beta-glucosidase: CIW82_05425, CIW82_05575.
Maltose => D-Glucose + Amylose. Amylose + n D-Glucose <=> n Maltose (R05196, EC 2.4.1.25). Catalysed by 4-alpha-glucanotransferase: malQ.
D-Fructose => D-Fructose 6-phosphate. ATP + D-Fructose <=> ADP + D-Fructose 6-phosphate (R00760, EC 2.7.1.4). Catalysed by fructokinase: CIW82_14595.
beta-D-Glucoside => D-Glucose. beta-D-Glucoside + H2O <=> D-Glucose + ROH (R03527, EC 3.2.1.21). Catalysed by beta-glucosidase: CIW82_05425, CIW82_05575.
